matairesinol biosynthesis

Organism: Corchorus capsularis
Source: CcapsularisCyc enzyme list, placed on PMN pathways by enzyme name (computationally predicted pathway/genome database)

Identifier: PWY-5466
Pathway class: Lignan Biosynthesis
Linked pathways: (+)-pinoresinol -> sesamin biosynthesis; coniferyl alcohol -> phenylpropanoid biosynthesis
Evidence in the reference record: computational

Summary (from the reference record of this pathway):
General background: Lignans are a group of dimeric and/or oligomeric plant natural compounds of phenylpropanoid origin. They represent a structurally highly diverse compound class that is characterized by a 8,8'-linkage found in the C6-C3 dimers of coniferyl alcohol or other cinnamoyl alcohols although other interunit linkages (e.g. 8-5', 8-O-4) may also occur. Lignans and lignins are biosynthesized in two major branches which descend from the phenylpropanoid pathway. During the conquest of land this pathway has been substantially advanced with consequences for derivative biosyntheses such as for lignins/lignans, hydrolyzable and condensed tannins and flavonoids. Lignans are widespread among the plant kingdom but have not been found in aquatic plants such as algae indicating their crucial contribution to adaptation and fitness of terrestrial plants [PMID 11423139]. The structural biopolymers lignins and lignans accomplish different tasks in plants, lignins are involved in structural support and lignans have been attributed to protection and defense as their primary physiological functions. Taken together lignins and lignans count for about 30% of carbon in vascular plants. Beside their recognized functions as defense compounds in plants some lignans have attracted the attention of scientists because of their application in medicine and human health. Lignans possess most effective health protective and curative properties and have been employed as antioxidants [PMID 14995053], anti-carcinogenic agents [PMID 10800470] [PMID 16311631] and phytoestrogens [PMID 15377220]. Lignans can be subdivided into several structural subfamilies. The matairesinol pathway is an excellent example for a pathway that not only contains several types of lignans but also gives rise to other lignan subfamilies. (+)-pinoresinol (a furofuran) is sequentially converted to (+)-lariciresinol (a benzylaryltetrahydrofuran), (-)-secoisolariciresinol (a dibenzylbutane) and (-)-matairesinol (a dibenzylbutyrolactone) which is an intermediate in the biosynthetic route towards podophyllotoxin (an aryltetrahydronaphthalene) (compare 6-methoxypodophyllotoxin biosynthesis). About the pathway: Most lignans are optically active which results from the stereo-specific linkage that builds the various dimers. The unique protein that mediates the regio- and stereospecificity of bimolecular phenoxy radical coupling to generate oligomeric lignans and polymeric lignins has been identified and characterized [PMID 8994027]. It could be demonstrated that this protein forms a multigene family in plants [PMID 12359517] which are not limited to the formation of lignans but has been found to be involved in other biosyntheses of various phenolics employing corresponding radicals. The protein named 'dirigent protein' (DP) does not express any catalytic activity and serves only to bind and orientate the coniferyl alcohol-derived free radicals [PMID 10859176] [PMID 16023845]. The first step of the biosynthesis therefore includes two proteins, one enzyme which may be a unspecific oxidase and/or laccase and the dirigent protein mediating the radical-radical coupling with two coniferyl alcohol radical substrates [PMID 12135368] [PMID 14992596]. Two distinct enzyme classes of (+)-pinoresinol/(+)-lariciresinol reductase (PLR) have been identified that catalyze the second step in the matairesinol biosynthesis. Those enzymes are bifunctional and catalyze the enantioselective reduction of (+)-pinoresinol and (+)-lariciresinol towards (-)-secoisolaricinol as discovered in Forsythia [PMID 8910615] - left branch of the pathway- or engenders the formation of the opposite enantiomer (+)-secoisolariciresinol from (-)-pinoresinol and (-)-lariciresinol intermediates as demonstrated in western red cedar [PMID 9872995] - right branch of the pathway. Those enantiospecific enzymes have also been found in different species of the same genus [PMID 15949826]. Another bifunctional enzyme, i.e. (-)-secoisolariciresinol dehydrogenase (SDH) affords the formation of (-)-matairesinol [PMID 2037574] via the stable intermediate (-)-lactol [PMID 11278426]. The reaction mechanism was investigated in detail by means of the crystallized protein and it was shown that a catalytic triad with a strictly conserved tyrosine residue [PMID 15653677] was essential for catalytic activity [PMID 16493463].

Reactions in order:
1. 2 coniferyl alcohol + hydrogen peroxide => 2 coniferyl alcohol radical + 2 H2O (EC 1.11.1.7; RXN-17352)
   no enzyme is linked to this step in the database
2. 4 coniferyl alcohol + dioxygen => 4 coniferyl alcohol radical + 2 H2O (EC 1.10.3.2; RXN-17351)
   no enzyme is linked to this step in the database
3. 2 coniferyl alcohol radical => (+)-pinoresinol (EC 1.10.3.-; RXN-8677)
   enzyme: (+)-pinoresinol-forming dirigent protein, encoded by CCACVL1_13518, CCACVL1_13519, CCACVL1_13520, CCACVL1_13516, CCACVL1_13517
   follows step 1
4. H+ + (+)-pinoresinol + NADPH => (+)-lariciresinol + NADP+ (EC 1.23.1.1; RXN-8678)
   enzyme: (+)-pinoresinol reductase, encoded by CCACVL1_08735, CCACVL1_08736
5. (+)-lariciresinol + NADPH + H+ => (-)-secoisolariciresinol + NADP+ (EC 1.23.1.2; RXN-8679)
   enzyme: (+)-lariciresinol reductase, encoded by CCACVL1_08735
   enzyme: (-)-lariciresinol reductase, encoded by CCACVL1_08736
6. (-)-secoisolariciresinol + NAD+ => H+ + (3R,4R)-3,4-bis(4-hydroxy-3-methoxybenzyl)tetrahydro-2-furanol + NADH (EC 1.1.1; RXN-8680)
   no enzyme is linked to this step in the database
7. (3R,4R)-3,4-bis(4-hydroxy-3-methoxybenzyl)tetrahydro-2-furanol + NAD+ => H+ + (-)-matairesinol + NADH (EC 1.1.1.-; RXN-8681)
   no enzyme is linked to this step in the database
8. 2 coniferyl alcohol radical => (-)-pinoresinol (RXN-17353)
   no enzyme is linked to this step in the database
   follows step 2, 1
9. (-)-pinoresinol + NADPH + H+ => (-)-lariciresinol + NADP+ (EC 1.23.1.3; RXN-8683)
   enzyme: (+)-pinoresinol reductase, encoded by CCACVL1_08735, CCACVL1_08736
10. (-)-lariciresinol + NADPH + H+ => (+)-secoisolariciresinol + NADP+ (EC 1.23.1.4; RXN-8684)
   enzyme: (+)-lariciresinol reductase, encoded by CCACVL1_08735
   enzyme: (-)-lariciresinol reductase, encoded by CCACVL1_08736

Genes (7): CCACVL1_13518, CCACVL1_13519, CCACVL1_13520, CCACVL1_13516, CCACVL1_13517, CCACVL1_08735, CCACVL1_08736
